One subsystem of EMBL GEMs Caballeronia glathei DSM 50014, a genome-scale metabolic model of Caballeronia glathei DSM 50014: 4 reactions and 6 genes.
The model file names no subsystems; reactions are grouped by the subsystem or pathway that their identifiers have in BiGG, VMH, KEGG or MetaCyc, so a group may be only a fragment of its pathway.

1. Glyoxalate carboligase, EC 4.1.1.47
   2 Glyoxylate + H+ -> 2-Hydroxy-3-oxopropanoate + CO2  (cytosol)
   Genes: WP_035933519.1

2. Glycerate kinase, EC 2.7.1.31
   ATP + (R)-Glycerate -> 3-Phospho-D-glycerate + ADP + H+  (cytosol)
   Genes: WP_035933409.1

3. Glycolate dehydrogenase (NAD), EC 1.1.1.79
   Glyoxylate + H+ + NADH -> Glycolate + NAD+  (cytosol)
   Genes: WP_035929079.1 or WP_035930311.1 or WP_035930831.1 or WP_035942343.1

4. Glycolate dehydrogenase (NADP), EC 1.1.1.79
   Glyoxylate + H+ + NADPH -> Glycolate + NADP+  (cytosol)
   Genes: WP_035929079.1 or WP_035930311.1 or WP_035942343.1

Genes: WP_035933519.1, WP_035933409.1, WP_035929079.1, WP_035930311.1, WP_035930831.1, WP_035942343.1

Subsystem: Glyoxylate Metabolism